Acetyl-CoA biosynthesis in Bifidobacterium felsineum

Class: Metabolic intermediate biosynthesis. Proteins placed by automatic annotation (unreviewed entries).

Sub-pathway: acetyl-CoA from acetate
Step 1 of 2: acetate kinase (EC 2.7.2.1). Genes: ackA (CSQ86_06150, A0A2M9HKZ4)
  acetate + ATP = acetyl phosphate + ADP [RHEA:11352]
